Pathway: Lipopolysaccharide biosynthesis - Streptomyces ambofaciens
KEGG pathway samb00540
Organism: Streptomyces ambofaciens (Prokaryotes > Bacteria > Actinomycetota > Streptomyces)
Projected from a reference pathway through KEGG orthologs, so not all of it need apply to this organism.
Class: Metabolism > Glycan biosynthesis and metabolism

Reactions
Sedoheptulose 7-phosphate <=> D-glycero-beta-D-manno-Heptose 7-phosphate (R05645, EC 5.3.1.28). Catalysed by D-sedoheptulose 7-phosphate isomerase: gmhA (SAM23877_5917).
D-glycero-beta-D-manno-Heptose 7-phosphate => D-glycero-beta-D-manno-Heptose 1,7-bisphosphate. ATP + D-glycero-beta-D-manno-Heptose 7-phosphate <=> ADP + D-glycero-beta-D-manno-Heptose 1,7-bisphosphate (R05646, EC 2.7.1.167). Catalysed by D-beta-D-heptose 7-phosphate kinase / D-beta-D-heptose 1-phosphate adenosyltransferase: hldE (SAM23877_5918).
D-glycero-beta-D-manno-Heptose 1,7-bisphosphate => D-glycero-beta-D-manno-Heptose 1-phosphate. D-glycero-beta-D-manno-Heptose 1,7-bisphosphate + H2O <=> D-glycero-beta-D-manno-Heptose 1-phosphate + Orthophosphate (R05647, EC 3.1.3.82). Catalysed by D-glycero-D-manno-heptose 1,7-bisphosphate phosphatase: SAM23877_5913.
D-glycero-beta-D-manno-Heptose 1-phosphate => ADP-D-glycero-beta-D-manno-heptose. ATP + D-glycero-beta-D-manno-Heptose 1-phosphate <=> Diphosphate + ADP-D-glycero-beta-D-manno-heptose (R05644, EC 2.7.7.70). Catalysed by D-beta-D-heptose 7-phosphate kinase / D-beta-D-heptose 1-phosphate adenosyltransferase: hldE.
Sedoheptulose 7-phosphate <=> D-glycero-alpha-D-manno-Heptose 7-phosphate (R09769, EC 5.3.1.28). Catalysed by D-sedoheptulose 7-phosphate isomerase: gmhA.
D-glycero-alpha-D-manno-Heptose 1,7-bisphosphate => D-glycero-alpha-D-manno-Heptose 1-phosphate. D-glycero-alpha-D-manno-Heptose 1,7-bisphosphate + H2O <=> D-glycero-alpha-D-manno-Heptose 1-phosphate + Orthophosphate (R09771, EC 3.1.3.83). Catalysed by D-glycero-D-manno-heptose 1,7-bisphosphate phosphatase: SAM23877_5913.
